Lipid IV(A) biosynthesis in Pontibacter arcticus

Class: Glycolipid biosynthesis. Proteins placed by automatic annotation (unreviewed entries).

Sub-pathway: lipid IV(A) from (3R)-3-hydroxytetradecanoyl-[acyl-carrier-protein] and UDP-N-acetyl-alpha-D-glucosamine
Step 2 of 6: UDP-3-O-acyl-N-acetylglucosamine deacetylase (EC 3.5.1.108); 3-hydroxyacyl-[acyl-carrier-protein] dehydratase (EC 4.2.1.59). Genes: lpxC (DP923_11505, A0A364RDQ2)
  a UDP-3-O-[(3R)-3-hydroxyacyl]-N-acetyl-alpha-D-glucosamine + H2O = a UDP-3-O-[(3R)-3-hydroxyacyl]-alpha-D-glucosamine + acetate [RHEA:67816]
  a (3R)-hydroxyacyl-[ACP] = a (2E)-enoyl-[ACP] + H2O [RHEA:13097]
Step 6 of 6: tetraacyldisaccharide 4'-kinase (EC 2.7.1.130). Genes: lpxK (DP923_08590, A0A364RGU3)
  a lipid A disaccharide + ATP = a lipid IVA + ADP + H(+) [RHEA:67840]
